MapMan bin: Protein translocation > endoplasmic reticulum > GET post-translational insertion system > GET4-GET5 scaffold subcomplex > component SGT2
Species: Gossypium hirsutum
Database: MapMan bin assignment (PLAZA 5.0)
Identifier: 23.3.2.3.2
Parent bin: Protein translocation > endoplasmic reticulum > GET post-translational insertion system > GET4-GET5 scaffold subcomplex

Genes assigned to this bin (6):
Gohir.D06G045101, Gohir.A05G234800, Gohir.D05G237100, Gohir.A06G044066, Gohir.D06G045000, Gohir.A06G044132
